S-adenosyl-L-methionine biosynthesis in Bacillus salacetis

Class: Amino-acid biosynthesis. Proteins placed by automatic annotation (unreviewed entries).

Sub-pathway: S-adenosyl-L-methionine from L-methionine
Step 1 of 1: methionine adenosyltransferase (EC 2.5.1.6). Genes: metK (D3H55_07125, A0A3A1R4X4)
  L-methionine + ATP + H2O = S-adenosyl-L-methionine + phosphate + diphosphate [RHEA:21080]
